LPS core biosynthesis in Rosistilla carotiformis

Class: Bacterial outer membrane biogenesis. Proteins placed by automatic annotation (unreviewed entries).

Member: lipid IVA 3-deoxy-D-manno-octulosonic acid transferase (EC 2.4.99.12). Genes: waaA (Poly24_39910, A0A518JXK9)
  lipid IVA (E. coli) + CMP-3-deoxy-beta-D-manno-octulosonate = alpha-Kdo-(2->6)-lipid IVA (E. coli) + CMP + H(+) [RHEA:28066]
